One subsystem of EMBL GEMs Nitratireductor aquibiodomus NL21 JCM 21793, a genome-scale metabolic model of Nitratireductor aquibiodomus NL21 JCM 21793: 3 reactions and 4 genes.
The model file names no subsystems; reactions are grouped by the subsystem or pathway that their identifiers have in BiGG, VMH, KEGG or MetaCyc, so a group may be only a fragment of its pathway.

1. Phosphoribosylformylglycinamidine synthase, EC 6.3.5.3
   ATP + N2-Formyl-N1-(5-phospho-D-ribosyl)glycinamide + L-Glutamine + H2O → ADP + 2-(Formamido)-N1-(5-phospho-D-ribosyl)acetamidine + L-Glutamate + 2 H+ + Phosphate  (cytosol)
   Genes: WP_025031169.1 and WP_025031654.1 and WP_025031656.1

2. Phosphoribosylaminoimidazole synthetase, EC 6.3.3.1
   ATP + 2-(Formamido)-N1-(5-phospho-D-ribosyl)acetamidine → ADP + 5-amino-1-(5-phospho-D-ribosyl)imidazole + H+ + Phosphate  (cytosol)

3. Uricase, EC 1.7.3.3
   2 H2O + O2 + Urate → Allantoin + CO2 + Hydrogen peroxide  (cytosol)
   Genes: WP_025030443.1

Subsystem: Nucleotides and nucleic acids